Carbohydrate-active enzymes of one genome, by CAZy family (locus or protein name [GenBank protein]).
Glycoside Hydrolases (GH) in 13 proteins; GlycosylTransferases (GT) in 51 proteins; Carbohydrate Esterases (CE) in 1 proteins; Carbohydrate-Binding Modules (CBM) in 6 proteins

GH3 (1): C4Q31_08525 [AXX15578.1]
GH5 (1): C4Q31_17745 [AXX17413.1]
GH13 (1): C4Q31_13575 [AXX16438.1]
GH18 (2): C4Q31_06715 [AXX15279.1]; C4Q31_10695 [AXX15953.1]
GH23 (3): C4Q31_06335 [AXX15217.1]; C4Q31_14005 [AXX16514.1]; C4Q31_17580 [AXX17389.1]
GH36 (1): C4Q31_14855 [AXX16654.1]
GH42 (1): C4Q31_00150 [AXX14210.1]
GH171 (2): C4Q31_09615 [AXX15764.1]; C4Q31_06685 [AXX15276.1]
GHnc (1): C4Q31_16980 [AXX16984.1]
GT2 (19): C4Q31_09330 [AXX15719.1]; C4Q31_12100 [AXX16191.1]; C4Q31_12445 [AXX16251.1]; C4Q31_12140 [AXX16199.1]; C4Q31_14955 [AXX16671.1]; C4Q31_12245 [AXX16215.1]; C4Q31_12095 [AXX16190.1]; C4Q31_05600 [AXX15094.1]; C4Q31_07610 [AXX15428.1]; C4Q31_12130 [AXX16197.1]; C4Q31_15175 [AXX17329.1]; C4Q31_05610 [AXX15096.1]; C4Q31_15585 [AXX16757.1]; C4Q31_02025 [AXX14520.1]; C4Q31_09460 [AXX15741.1]; C4Q31_13320 [AXX17295.1]; C4Q31_12105 [AXX16192.1]; C4Q31_09815 [AXX15799.1]; C4Q31_12145 [AXX16200.1]
GT4 (11): C4Q31_00910 [AXX14327.1]; C4Q31_11000 [AXX16000.1]; C4Q31_01860 [AXX14492.1]; C4Q31_12195 [AXX16206.1]; C4Q31_17040 [AXX16994.1]; C4Q31_18105 [AXX17472.1]; C4Q31_00905 [AXX14326.1]; C4Q31_10170 [AXX15861.1]; C4Q31_12215 [AXX16210.1]; C4Q31_00915 [AXX14328.1]; C4Q31_04670 [AXX14940.1]
GT9 (2): C4Q31_13255 [AXX16384.1]; C4Q31_10180 [AXX15863.1]
GT19 (1): C4Q31_14835 (LpxB) [AXX16650.1]
GT26 (1): C4Q31_09440 [AXX15738.1]
GT28 (1): C4Q31_02635 [AXX14621.1]
GT30 (1): C4Q31_13500 [AXX16424.1]
GT51 (6): C4Q31_04060 [AXX14838.1]; C4Q31_04380 [AXX14895.1]; C4Q31_13855 [AXX16491.1]; C4Q31_10245 (PbpC) [AXX15876.1]; C4Q31_01310 [AXX14397.1]; C4Q31_01580 [AXX14445.1]
GT89 (2): C4Q31_02615 [AXX14619.1]; C4Q31_09400 [AXX17228.1]
GT119 (2): C4Q31_12965 [AXX16335.1]; C4Q31_02640 [AXX14622.1]
GT121 (2): C4Q31_10175 [AXX15862.1]; C4Q31_09810 [AXX15798.1]
GTnc (3): C4Q31_18100 [AXX17633.1]; C4Q31_12160 [AXX17272.1]; C4Q31_06305 [AXX15211.1]
CE11 (1): C4Q31_10970 [AXX15995.1]
CBM50 (4): C4Q31_16430 [AXX16884.1]; C4Q31_02130 [AXX17100.1]; C4Q31_06830 [AXX17190.1]; C4Q31_11270 [AXX17258.1]
CBM50+CBM50 (1): C4Q31_01590 [AXX14447.1]
CBMnc (1): C4Q31_11635 [AXX16111.1]

This is Leptospira borgpetersenii serovar Ceylonica Piyasena.